A KEGG organism pathway
Organism: Battus philenor (pipe-vine swallowtail) (Eukaryotes > Animals > Insects > Lepidoptera)
Derived from the reference map by orthology, which does not show that the pathway is active here.

Reactions:
- Thiamin monophosphate => Thiamine. Thiamin monophosphate + H2O <=> Thiamine + Orthophosphate (R02135, EC 3.1.3.1, 3.1.3.2). Catalysed by alkaline phosphatase: 137918850, 137918851, 137932424, 137933175, 137933250, 137933862; low molecular weight phosphotyrosine protein phosphatase: 137926742.
- Thiamine => Thiamin diphosphate. ATP + Thiamine <=> AMP + Thiamin diphosphate (R00619, EC 2.7.6.2). Catalysed by thiamine pyrophosphokinase: 137931630.
- Thiamin diphosphate => Thiamin monophosphate. Thiamin diphosphate + H2O <=> Thiamin monophosphate + Orthophosphate (R00615, EC 3.6.1.15). Catalysed by nucleoside-triphosphatase: 137932341.
- Thiamin diphosphate => Thiamin triphosphate. Thiamin diphosphate + ADP <=> Thiamin triphosphate + AMP (R11319, EC 2.7.4.3). Catalysed by adenylate kinase: Ak1 (137922275), Ak2 (137926870), 137929447, 137931155.
- [Enzyme]-cysteine + L-Cysteine => [Enzyme]-S-sulfanylcysteine. [Enzyme]-cysteine + L-Cysteine <=> [Enzyme]-S-sulfanylcysteine + L-Alanine (R07460, EC 2.8.1.7). Catalysed by cysteine desulfurase: Nfs1 (137922085).

The pathway described above: Thiamine metabolism - Battus philenor (pipe-vine swallowtail)
KEGG pathway bphi00730
Class: Metabolism > Metabolism of cofactors and vitamins
